# Klebsiella pneumoniae CR-HvKP4

Carbohydrate-active enzymes of this genome, by CAZy family (locus or protein name [GenBank protein]).
Taxonomy ID: 573
Lineage: cellular organisms; Bacteria; Pseudomonadati; Pseudomonadota; Gammaproteobacteria; Enterobacterales; Enterobacteriaceae; Klebsiella; complex; Klebsiella pneumoniae
Glycoside Hydrolases (GH) in 71 proteins; GlycosylTransferases (GT) in 38 proteins; Polysaccharide Lyases (PL) in 1 proteins; Carbohydrate Esterases (CE) in 5 proteins; Carbohydrate-Binding Modules (CBM) in 13 proteins

GH1
  FFT48_26000 [QCU43757.1]
  FFT48_11825 [QCU41185.1]
  FFT48_13200 [QCU41445.1]
  FFT48_19450 [QCU42549.1]
  FFT48_12240 [QCU41261.1]
  FFT48_13110 [QCU41428.1]
  FFT48_14825 [QCU41741.1]
  FFT48_16080 (AscB) [QCU41976.1]
GH2
  FFT48_21390 [QCU42906.1]
GH3
  FFT48_24480 (NagZ) [QCU43476.1]
  FFT48_16115 (BglX) [QCU41982.1]
GH4
  FFT48_07905 [QCU40452.1]
  FFT48_04800 [QCU39898.1]
  FFT48_22910 [QCU43191.1]
  FFT48_23520 [QCU43300.1]
  FFT48_05510 [QCU40027.1]
  FFT48_20975 [QCU42830.1]
GH5+CBM35
  FFT48_13105 [QCU41427.1]
GH8
  FFT48_08610 (BcsZ) [QCU40581.1]
  FFT48_08570 [QCU40574.1]
GH13
  FFT48_08320 [QCU40528.1]
  FFT48_20115 [QCU42674.1]
  FFT48_04790 (TreC) [QCU39896.1]
  FFT48_17145 (AmyA) [QCU42147.1]
GH18
  FFT48_23735 [QCU43341.1]
GH19
  FFT48_14760 [QCU41728.1]
GH23
  FFT48_03745 (SltY) [QCU39720.1]
  FFT48_05820 [QCU40087.1]
  FFT48_17770 (EmtA) [QCU42259.1]
  FFT48_14215 (MltF) [QCU41628.1]
  FFT48_11480 (MltC) [QCU43997.1]
  FFT48_22595 [QCU43131.1]
GH23+CBM50+CBM50
  FFT48_02520 (MltD) [QCU39495.1]
GH24
  FFT48_22695 [QCU43149.1]
  FFT48_25705 [QCU43702.1]
  FFT48_13785 [QCU41550.1]
  FFT48_24170 [QCU43422.1]
GH31
  FFT48_25975 [QCU43752.1]
  FFT48_07895 (YicI) [QCU40450.1]
GH32
  FFT48_00985 [QCU39208.1]
  FFT48_12180 [QCU44005.1]
GH33
  FFT48_21275 [QCU42885.1]
GH36
  FFT48_07075 [QCU40302.1]
GH37
  FFT48_08675 (TreF) [QCU40593.1]
  FFT48_17780 [QCU42261.1]
GH42
  FFT48_01435 [QCU39291.1]
GH43
  FFT48_03105 [QCU39598.1]
GH43+CBM91
  FFT48_04435 [QCU39840.1]
  FFT48_11050 [QCU41042.1]
GH53
  FFT48_01440 [QCU39292.1]
GH77
  FFT48_09105 (MalQ) [QCU40676.1]
GH78
  FFT48_19845 [QCU42624.1]
  FFT48_20185 [QCU42687.1]
GH102
  FFT48_12600 (MltA) [QCU41330.1]
GH103
  FFT48_13285 (MltB) [QCU41462.1]
GH105
  FFT48_17315 [QCU42175.1]
GH108
  FFT48_23070 [QCU43215.1]
GH186
  FFT48_24690 (MdoG) [QCU44123.1]
  FFT48_19540 [QCU42567.1]
GHnc
  FFT48_28805 [QCU44454.1]
  FFT48_16885 [QCU42105.1]
  FFT48_28125 [QCU44351.1]
  FFT48_08325 [QCU40529.1]
  FFT48_29715 [QCU44621.1]
  FFT48_11230 [QCU41073.1]
  FFT48_24525 (YceG) [QCU44118.1]
GT2
  FFT48_24685 (MdoH) [QCU43512.1]
  FFT48_05455 (PgaC) [QCU40016.1]
  FFT48_08790 (ArnC) [QCU40615.1]
  FFT48_16525 [QCU42043.1]
  FFT48_08190 [QCU40505.1]
  FFT48_08115 [QCU40491.1]
  FFT48_08550 (BcsA) [QCU40570.1]
  FFT48_08600 (BcsA) [QCU43972.1]
  FFT48_08125 [QCU40493.1]
GT4
  FFT48_08135 [QCU40495.1]
  FFT48_08130 [QCU40494.1]
GT5
  FFT48_09055 (GlgA) [QCU40666.1]
GT9
  FFT48_23845 [QCU43362.1]
  FFT48_08150 (fragment) [QCU40498.1]
  FFT48_08140 (RfaQ) [QCU40496.1]
  FFT48_08170 (RfaF) [QCU40501.1]
  FFT48_08165 (RfaC) [QCU40500.1]
GT19
  FFT48_02675 (LpxB) [QCU39518.1]
GT20
  FFT48_17300 (OtsA) [QCU42172.1]
GT26
  FFT48_06600 (RffM) [QCU40218.1]
GT28
  FFT48_03205 (MurG) [QCU39618.1]
GT30
  FFT48_08120 [QCU40492.1]
GT35
  FFT48_09060 [QCU40667.1]
  FFT48_09100 (MalP) [QCU40675.1]
GT51
  FFT48_02835 (MrcB) [QCU39548.1]
  FFT48_14380 (PbpC) [QCU41660.1]
  FFT48_10035 (MtgA) [QCU40855.1]
  FFT48_09200 (MrcA) [QCU40694.1]
GT56
  FFT48_06610 [QCU40220.1]
GT73
  FFT48_08160 [QCU40499.1]
GT83
  FFT48_08805 (ArnT) [QCU40618.1]
GT99+GT2+GTnc
  FFT48_16540 [QCU42046.1]
GT119
  FFT48_03210 (FtsW) [QCU39619.1]
  FFT48_00150 (MrdB) [QCU39047.1]
GT120
  FFT48_06605 (WzyE) [QCU40219.1]
GT121
  FFT48_08155 [QCU43966.1]
PL22
  FFT48_12155 [QCU41245.1]
CE4
  FFT48_20400 (PuuE) [QCU42726.1]
CE4+GH153
  FFT48_05450 (PgaB) [QCU40015.1]
CE8
  FFT48_26320 [QCU43821.1]
CE9
  FFT48_26750 (NagA) [QCU43893.1]
CE11
  FFT48_03175 (LpxC) [QCU39612.1]
CBM34+GH13
  FFT48_01885 (MalZ) [QCU39378.1]
CBM41+CBM48+GH13
  FFT48_02850 (PulA) [QCU39550.1]
CBM48+GH13
  FFT48_09045 (GlgX) [QCU40664.1]
  FFT48_09040 (GlgB) [QCU40663.1]
CBM50
  FFT48_17405 (MepM) [QCU42193.1]
  FFT48_20760 (LysM) [QCU42792.1]
  FFT48_12920 (NlpD) [QCU41391.1]
  FFT48_11895 [QCU41198.1]